Organism: Alca torda. Proteins placed by automatic annotation (unreviewed entries).

Member: cholesterol monooxygenase (side-chain-cleaving) (EC 1.14.15.6). Genes: Cyp11a1_0 (ALCTOR_R12038, A0A7K6YW74), Cyp11a1_1 (ALCTOR_R14890, A0A7K6YWA6)
  6 reduced [adrenodoxin] + cholesterol + 3 O2 + 6 H(+) = 4-methylpentanal + pregnenolone + 6 oxidized [adrenodoxin] + 4 H2O [RHEA:35739]

Pathway: C21-steroid hormone metabolism (lipid metabolism) in Alca torda.
